Valine, leucine, and isoleucine metabolism in Legionella waltersii ATCC 51914
Subsystem of EMBL GEMs Legionella waltersii ATCC 51914, a genome-scale metabolic model of Legionella waltersii ATCC 51914. It holds 8 reactions and 3 genes.
The model file names no subsystems; reactions are grouped by the subsystem or pathway that their identifiers have in BiGG, VMH, KEGG or MetaCyc, so a group may be only a fragment of its pathway.

- H2O + (S)-3-Hydroxyisobutyryl-CoA -> CoA + H+ + 3-Hydroxy-2-methylpropanoate in the cytosol. 3-hydroxyisobutyryl-CoA hydrolase (EC 3.1.2.4), no gene assigned.
- NAD+ + 3-Hydroxy-2-methylpropanoate -> H+ + NADH + (S)-Methylmalonate semialdehyde in the cytosol. 3-hydroxyisobutyrate dehydrogenase (EC 1.1.1.35), encoded by WP_058480978.1.
- 2-Oxobutanoate + H+ + Pyruvate -> (S)-2-Aceto-2-hydroxybutanoate + CO2 in the cytosol. 2-aceto-2-hydroxybutanoate synthase (EC 2.2.1.6), no gene assigned.
- (S)-2-Aceto-2-hydroxybutanoate + H+ + NADPH <-> (R)-2,3-Dihydroxy-3-methylpentanoate + NADP+ in the cytosol. Ketol-acid reductoisomerase (2-Acetolactate) (EC 1.1.1.86), no gene assigned.
- (R)-2,3-Dihydroxy-3-methylpentanoate -> (S)-3-Methyl-2-oxopentanoate + H2O in the cytosol. Dihydroxy-acid dehydratase (2,3-dihydroxy-3-methylpentanoate) (EC 4.2.1.9), encoded by WP_058479020.1.
- O2 + 2 Isobutyryl-CoA -> 2 H2O + 2 2-Methylprop-2-enoyl-CoA in the cytosol. Acyl CoA dehydrogenase  isobutyryl CoA (EC 1.3.99.2), no gene assigned.
- H2O + L-Leucine + NAD+ <-> 4-Methyl-2-oxopentanoate + H+ + NADH + Ammonium in the cytosol. L leucine dehydrogenase (EC 1.4.1.9), encoded by WP_058481369.1.
- H2O + NAD+ + L-Valine <-> 3-Methyl-2-oxobutanoate + H+ + NADH + Ammonium in the cytosol. Valine dehydrogenase (EC 1.4.1.23, 1.4.1.9), encoded by WP_058481369.1.

Genes: WP_058479020.1, WP_058480978.1, WP_058481369.1